Enzyme: Mmp3
Organism: Rattus norvegicus (translated from human by orthology)
Modification: cleavage

Substrates and sites (the sources may list a subunit or partner of the modifying enzyme):
- Ccl7: Gly27 [HPRD; PMID 10947989, 12149192]
- Hapln1: His31 [SIGNOR; PMID 7694569]